Nitrogen metabolism in unclassified Sutterella (metagenomic species pangenome msp_1823)
Subsystem of Gut microbiome atlas model msp_1823, a genome-scale metabolic model of unclassified Sutterella (metagenomic species pangenome msp_1823). It holds 6 reactions.
The model file names no subsystems; reactions are grouped by the subsystem or pathway that their identifiers have in BiGG, VMH, KEGG or MetaCyc, so a group may be only a fragment of its pathway.

reaction | equation | compartment | EC | gene rule | PMID
Carbonic acid hydro-lyase | H+ + H2CO3 <-> H2O + CO2 | cytosol | 4.2.1.1 | - | -
Ammonia:(acceptor) oxidoreductase | NADH + 2 H+ + Hydroxylamine -> H2O + NAD + NH3 | cytosol | 1.7.1.10, 1.7.99.1 | - | -
Nitrile aminohydrolase | 2 H2O + R-CN <-> NH3 + Carboxylic acid | cytosol | 3.5.5.1, 3.5.5.2, 3.5.5.5, 3.5.5.7 | - | -
ATP:carbamate phosphotransferase | ADP + Carbamoylphosphate -> ATP + H+ + Carbamate | cytosol | 2.7.2.2 | - | -
ammonia:ferricytochrome-c oxidoreductase | 2 H2O + NH3 + 6 Cytochrome c3+ -> 8 H+ + Nitrite + 6 Cytochrome c2+ | cytosol | 1.7.2.2 | - | -
ethylnitronate:oxygen 2-oxidoreductase (nitrite-forming) | O2 + FMNH2 + Ethylnitronate -> H2O + FMN + Acetaldehyde + Nitrite | cytosol | 1.13.12.16 | - | -